Organism: Desulfomicrobium baculatum DSM 4028, genome GCF_000023225.1 (Thermodesulfobacteriota); 4 of 37 orthologous groups of one pathway present.

- MltE, Lytic murein transglycosylase or regulatory protein (may contain LysM/invasin domain), includes type III secretion system proteins IagB/IpgF/YsaH (COG0741): DBAC_RS05735 (WP_015773331.1, 200 aa), DBAC_RS06340 (WP_015773447.1, 175 aa), DBAC_RS06895 (WP_015773564.1, 350 aa), DBAC_RS09480 (WP_015774074.1, 643 aa), DBAC_RS13635 (WP_015774893.1, 547 aa)
- SctL, Flagellar biosynthesis/Type III secretion system stator protein FliH/YscL/OrgB/HrpE, SctL family (COG1317): DBAC_RS15170 (WP_015775195.1, 232 aa)
- SctN, Flagellar biosynthesis/Type III secretion system ATPase FliI/YscN/InvC/EscN, SctN family (COG1157): DBAC_RS15175 (WP_015775196.1, 448 aa)
- SctQ, Flagellar biosynthesis/Type III secretion system protein FliN/YscQ/SpaO/HrcQ, SctQ family (COG1886): DBAC_RS13660 (WP_015774898.1, 188 aa)
Not found in this genome: FlgN (COG3418), LcrH (COG6021), LcrQ (COG6030), SctA (COG6009), SctB (COG6010), SctD (COG6011), SctE (COG5613), SctF (COG6012), SctG (COG3126), SctI (COG6013), SctJ (COG4669), SctK (COG6014), SctO (COG6015), SctP (COG6016), SctR (COG4790), SctS (COG4794), SctT (COG4791), SctU (COG4792), SctV (COG4789), SctW (COG6017), SycN (COG6023), TyeA (COG6024), YlqH (COG2257), YopE (COG6025), YopH (COG5599), YopM (COG4886), YopP (COG6026), YopR (COG6028), YopT (COG6029), YscB (COG6020), YscE (COG6019), YscG (COG6018), YscX (COG6022)

Pathway or system: Type III secretion system.
